Organism: Rhizobium favelukesii. Proteins placed by automatic annotation (unreviewed entries).

Member: cytochrome-c oxidase (EC 7.1.1.9). Genes: ctaD (LPU83_1051, W6R608), coxN (LPU83_3450, W6RE11), fixN (LPU83_pLPU83b_0042, W6RFM1), LPU83_pLPU83c_0083 (W6RK01), ctaD (LPU83_pLPU83d_0492, W6RSV3)
  4 Fe(II)-[cytochrome c] + O2 + 8 H(+)(in) = 4 Fe(III)-[cytochrome c] + 2 H2O + 4 H(+)(out) [RHEA:11436]
Other members. Genes: fixPc (LPU83_pLPU83b_0039, W6RGV2)

Pathway: oxidative phosphorylation (energy metabolism) in Rhizobium favelukesii.
